Alanine metabolism

Organism: Mus musculus
Source: Reactome R-MMU-8964540; GO: obsolete L-alanine metabolic process (GO:0042851)

Inferred computationally, by protein orthology, from the curated human pathway; names of forms and residue numbers follow that pathway's proteins.

Part of: Amino acid and derivative metabolism

Evidence (PubMed): 1094924, 371355

Steps (the source gives no order; links and order are inferred where one step's product is used by another):

1. PXLP-K314-GPT transaminates PYR to form L-Ala
Equation: PYR + L-Glu → 2OG + L-Ala
Compartment: cytosol
Enzyme or catalyst: PXLP-K314-GPT dimer, L-alanine:2-oxoglutarate transaminase activity (EC 2.6.1.2)
Where:
  PYR = pyruvate
  L-Glu = L-glutamate(1-)
  2OG = 2-oxoglutarate(2-)
  L-Ala = L-alanine zwitterion
  PXLP-K314-GPT dimer = complex of 2 PXLP-K314-GPT
  PXLP-K314-GPT: with N6-pyridoxal phosphate-L-lysine at 314
Evidence (PubMed): 1931970, 9119391, 11863375
Leads to: step 2

2. PXLP-K314-GPT transaminates L-Ala to form PYR
Equation: 2OG + L-Ala → PYR + L-Glu
Compartment: cytosol
Enzyme or catalyst: PXLP-K314-GPT dimer, L-alanine:2-oxoglutarate transaminase activity (EC 2.6.1.2)
Evidence (PubMed): 1931970, 9119391, 11863375
Leads to: step 1
Leads on, in another pathway, to: LDH tetramer reduces PYR to LACT (in Pyruvate metabolism); VDAC1 transports PYR from cytosol to mitochondrial intermembrane space (in Pyruvate metabolism)

3. PXLP-K341-GPT2 transaminates PYR to form L-Ala
Equation: L-Glu + PYR → 2OG + L-Ala
Compartment: mitochondrial matrix
Enzyme or catalyst: PXLP-K341-GPT2 dimer, L-alanine:2-oxoglutarate transaminase activity (EC 2.6.1.2)
Where:
  PXLP-K341-GPT2 dimer = complex of 2 PXLP-K341-GPT2-1
  PXLP-K341-GPT2-1: with N6-pyridoxal phosphate-L-lysine at 341
Evidence (PubMed): 19360321, 11863375
Leads to: step 4

4. PXLP-K341-GPT2 transaminates L-Ala to form PYR
Equation: 2OG + L-Ala → L-Glu + PYR
Compartment: mitochondrial matrix
Enzyme or catalyst: PXLP-K341-GPT2 dimer, L-alanine:2-oxoglutarate transaminase activity (EC 2.6.1.2)
Evidence (PubMed): 19360321, 11863375
Leads to: step 3

Members (2): Gpt, Gpt2